EMBL GEMs Tistlia consotensis USBA 355: Amino Acid Metabolism
Organism: Tistlia consotensis USBA 355
3 reactions and 4 genes.
The model file names no subsystems; reactions are grouped by the subsystem or pathway that their identifiers have in BiGG, VMH, KEGG or MetaCyc, so a group may be only a fragment of its pathway.

- L-Alanine + H2O + NAD+ -> H+ + NADH + Ammonium + Pyruvate in the cytosol. L-alanine dehydrogenase (EC 1.4.1.1), encoded by WP_085122443.1.
- N2-Acetyl-L-ornithine + L-Glutamate <-> N-Acetyl-L-glutamate + Ornithine in the cytosol. Ornithine transacetylase (EC 2.3.1.35), encoded by WP_085123509.1.
- ATP + CoA + 4-Hydroxyphenylacetate -> AMP + Diphosphate + 4 Hydroxyphenylacetyl CoA C29H42N7O18P3S in the cytosol. Phenylacetate-CoA ligase (hydroxyphenylacetate) (EC 6.2.1.-), encoded by WP_085122038.1 or WP_085122172.1.

Genes: WP_085122443.1, WP_085123509.1, WP_085122038.1, WP_085122172.1